Organism: Carpinus fangiana
Source: MapMan bin assignment (PLAZA 5.0)

Component cpSRP54 (1):
Cfa009072

MapMan bin: Protein translocation > chloroplast > thylakoid membrane SRP insertion system > SRP43-SRP54 transit complex
Identifier: 23.1.7.3
Parent bin: Protein translocation > chloroplast > thylakoid membrane SRP insertion system
Child terms with annotated genes: Protein translocation > chloroplast > thylakoid membrane SRP insertion system > SRP43-SRP54 transit complex > component cpSRP54 (1)
